One subsystem of ihGlycopastoris (YeastsModels), a genome-scale metabolic model of Komagataella phaffii GS115: 2 reactions.

reaction | equation | compartment | EC | gene rule | PMID
Extracellular transport of FAB | FAB [cytosol] → FAB [extracellular] | several | - | - | -
Boundary reactions, extracellular, leaves the system: FAB.

Subsystem: Transport of FAB